# Protein modification > phosphorylation > TKL protein kinase superfamily > protein kinase (LRR-IV)

Organism: Selaginella moellendorffii
Source: MapMan bin assignment (PLAZA 5.0)

Genes assigned to this bin (1):
- SMO266G0001

Identifier: 18.4.1.4
Parent bin: Protein modification > phosphorylation > TKL protein kinase superfamily
